Organism: Coffea canephora
Source: MapMan bin assignment (PLAZA 5.0)

Genes assigned to this bin (4):
Cc02_g33300, Cc11_g07030, Cc06_g21620, Cc04_g06240

MapMan bin: RNA processing > organelle machinery > RNA modification > C-to-U RNA editing > RNA editing factor (OZ)
Identifier: 16.11.3.3.3
Parent bin: RNA processing > organelle machinery > RNA modification > C-to-U RNA editing
